Organism: Capsella rubella

Inferred computationally, by protein orthology, from the curated rice pathway; names of forms and residue numbers follow that pathway's proteins.

Steps, following the curated links (steps without a link are placed after those that make their inputs):

Step 1: 4-coumaroyl-CoA+shikimate+coumaroyl-CoA->4-coumaroylshikimate+coenzyme A
Reaction: 4-coumaroyl-CoA + SKM + coumaroyl-CoA => 4-coumaroylshikimate + CoA-SH
Location: cytosol
Catalyst: Homologues of hydroxycinnamoyl-CoA:shikimate/quinate hydroxycinnamoyltransferase (LOC_OS02G39850.1), acyltransferase activity, transferring groups other than amino-acyl groups (EC 2.3.1)
Where:
  SKM = shikimic acid
  4-coumaroylshikimate = 4-coumaroylshikimic acid
  CoA-SH = coenzyme A(4-)
  Homologues of hydroxycinnamoyl-CoA:shikimate/quinate hydroxycinnamoyltransferase (LOC_OS02G39850.1) = any of Carubv10011876m, Carubv10009198m, Carubv10011977m, Carubv10026341m
Leads to: step 2

Step 2: 4-coumaroylshikimate+NADPH+O2->caffeoylshikimate+NADP++H2O
Reaction: 4-coumaroylshikimate + NADPH + H+ + O2 => caffeoylshikimate + NADP+ + H2O
Location: cytosol
Catalyst: Carubv10023039m, monooxygenase activity
Leads to: step 3

Step 3: caffeoylshikimate+coenzyme A->caffeoyl-CoA+shikimate
Reaction: caffeoylshikimate + CoA-SH => caffeoyl-CoA + SKM
Location: cytosol
Catalyst: Homologues of hydroxycinnamoyl-CoA:shikimate/quinate hydroxycinnamoyltransferase (LOC_OS02G39850.1), acyltransferase activity, transferring groups other than amino-acyl groups (EC 2.3.1)

Step 4: 4-coumaroyl-CoA+quinate+coumaroyl-CoA->4-coumaroylquinate+coenzyme A
Reaction: 4-coumaroyl-CoA + quinate + coumaroyl-CoA => 4-coumaroylquinate + CoA-SH
Location: cytosol
Catalyst: Homologues of hydroxycinnamoyl-CoA:shikimate/quinate hydroxycinnamoyltransferase (LOC_OS02G39850.1), acyltransferase activity, transferring groups other than amino-acyl groups (EC 2.3.1)
Where:
  quinate = (-)-quinic acid
Leads to: step 5

Step 5: 4-coumaroylquinate+NADPH+O2->caffeoylquinate+NADP++H2O
Reaction: 4-coumaroylquinate + NADPH + H+ + O2 => caffeoylquinate + NADP+ + H2O
Location: cytosol
Catalyst: Carubv10023039m, monooxygenase activity
Leads to: step 6

Step 6: caffeoylquinate+coenzyme A->caffeoyl-CoA+quinate
Reaction: caffeoylquinate + CoA-SH => caffeoyl-CoA + quinate
Location: cytosol
Catalyst: Homologues of hydroxycinnamoyl-CoA:shikimate/quinate hydroxycinnamoyltransferase (LOC_OS02G39850.1), acyltransferase activity, transferring groups other than amino-acyl groups (EC 2.3.1)

Step 7: 4-coumaroyl-CoA+coumaroyl-CoA+NADPH->coumaraldehyde+NADP++coenzyme A
Reaction: 4-coumaroyl-CoA + coumaroyl-CoA + NADPH + H+ => coumaraldehyde + NADP+ + CoA-SH
Location: cytosol
Catalyst: Homologues of cinnamoyl-CoA reductase (LOC_OS08G34280.1), cinnamoyl-CoA reductase (NADP+) activity (EC 1.2.1.44)
Where:
  Homologues of cinnamoyl-CoA reductase (LOC_OS08G34280.1) = any of Carubv10020628m, Carubv10009629m
Leads to: step 8

Step 8: coumaraldehyde+NADPH->coumaryl-alcohol+NADP+
Reaction: coumaraldehyde + NADPH + H+ => coumaryl-alcohol + NADP+
Location: cytosol

Step 9: feruloyl-CoA+NADPH->coniferyl aldehyde+NADP++coenzyme A
Reaction: feruloyl-CoA + NADPH => coniferyl aldehyde + NADP+ + CoA-SH
Location: cytosol
Catalyst: Homologues of cinnamoyl-CoA reductase (LOC_OS08G34280.1), cinnamoyl-CoA reductase (NADP+) activity (EC 1.2.1.44)
Where:
  feruloyl-CoA = trans-feruloyl-CoA
Leads to: step 10, step 11

Step 10: coniferyl aldehyde+NADPH+O2->5-hydroxy-coniferaldehyde+NADP++H2O
Reaction: NADPH + O2 + H+ + coniferyl aldehyde => 5-hydroxy-coniferaldehyde + NADP+ + H2O
Location: cytosol
Catalyst: Homologues of cytochrome P450 (LOC_OS10G36848.1), monooxygenase activity
Where:
  Homologues of cytochrome P450 (LOC_OS10G36848.1) = any of Carubv10004440m, Carubv10007572m

Step 11: coniferyl aldehyde+NADPH->coniferyl alcohol+NADP+
Reaction: coniferyl aldehyde + NADPH + H+ => coniferyl alcohol + NADP+
Location: cytosol
Catalyst: Homologues of cinnamyl alcohol dehydrogenase (LOC_OS02G09490.1), cinnamyl-alcohol dehydrogenase activity (EC 1.1.1.195)
Where:
  coniferyl alcohol = coniferol
  Homologues of cinnamyl alcohol dehydrogenase (LOC_OS02G09490.1) = any of Carubv10014030m, Carubv10005127m

Step 12: sinapaldehyde+NADPH->sinapyl-alcohol+NADP+
Reaction: sinapaldehyde + NADPH + H+ => sinapyl-alcohol + NADP+
Location: cytosol
Catalyst: Homologues of cinnamyl alcohol dehydrogenase (LOC_OS02G09490.1), cinnamyl-alcohol dehydrogenase activity (EC 1.1.1.195)
Where:
  sinapaldehyde = (E)-sinapaldehyde

Members (11): Carubv10004440m, Carubv10005127m, Carubv10007572m, Carubv10009198m, Carubv10009629m, Carubv10011876m, Carubv10011977m, Carubv10014030m, Carubv10020628m, Carubv10023039m, Carubv10026341m

These steps make up the pathway: Phenylpropanoid biosynthesis
Plant Reactome R-CRU-1119316; GO: phenylpropanoid biosynthetic process (GO:0009699)

Parent pathway: Secondary metabolism